Dimethylallyl diphosphate biosynthesis in Dyella marensis

Class: Isoprenoid biosynthesis. Proteins placed by automatic annotation (unreviewed entries).

Sub-pathway: dimethylallyl diphosphate from (2E)-4-hydroxy-3-methylbutenyl diphosphate
Step 1 of 1: 4-hydroxy-3-methylbut-2-enyl diphosphate reductase (EC 1.17.7.4). Genes: ispH (SAMN02799615_01560, A0A1I2CNQ5)
  isopentenyl diphosphate + 2 oxidized [2Fe-2S]-[ferredoxin] + H2O = (2E)-4-hydroxy-3-methylbut-2-enyl diphosphate + 2 reduced [2Fe-2S]-[ferredoxin] + 2 H(+) [RHEA:24488]
  dimethylallyl diphosphate + 2 oxidized [2Fe-2S]-[ferredoxin] + H2O = (2E)-4-hydroxy-3-methylbut-2-enyl diphosphate + 2 reduced [2Fe-2S]-[ferredoxin] + 2 H(+) [RHEA:24825]
